A KEGG organism pathway
Organism: Fusarium poae (Eukaryotes > Fungi > Ascomycetes > Sordariomycetes)
Genes are placed on KEGG's reference pathway by orthology. The organism may not use every step.

## Genes
* FPOAC1_003369: hypothetical protein [K11654; EC 5.6.2.-]
* HAT2 (FPOAC1_010539): Histone acetyltransferase type B subunit 2 [K10752]
* RPD3 (FPOAC1_000818): histone deacetylase [K06067; EC 3.5.1.98]
* FPOAC1_010702: hypothetical protein [K11648]
* FPOAC1_002037: hypothetical protein [K11649]
* FPOAC1_009439: hypothetical protein [K11650]
* INO80 (FPOAC1_002166): putative DNA helicase ino80 [K11665; EC 5.6.2.-]
* FPOAC1_009387: hypothetical protein [K11667]
* FPOAC1_009358: hypothetical protein [K05610; EC 3.4.19.12]
* RVB1 (FPOAC1_008546): RuvB ATP-dependent DNA helicase pontin [K04499; EC 5.6.2.4]
* RVB2 (FPOAC1_009244): RuvB-like protein 2 [K11338; EC 5.6.2.3]
* FPOAC1_009385: hypothetical protein [K11672]
* FPOAC1_010396: hypothetical protein [K11673]
* FPOAC1_011097: hypothetical protein [K11675]
* FPOAC1_006793: hypothetical protein [K11676]
* FPOAC1_006556: hypothetical protein [K03140]
* ARP4 (FPOAC1_000924): NuA4 histone acetyltransferase subunit [K11400]
* SWR1 (FPOAC1_008714): swr1 complex component [K11661; EC 5.6.2.-]
* SWC4 (FPOAC1_003152): swr complex subunit [K11324]
* YAF9 (FPOAC1_010478): NuA4 histone H4 acetyltransferase complex and the SWR1 complex subunit [K11341]
* FPOAC1_002640: hypothetical protein [K11664]
* HTZ1 (FPOAC1_001750): histone H2A.Z [K11251]
* HTA1 (FPOAC1_011774): histone H2A [K11251]
* ARP6 (FPOAC1_004176): Actin- protein 6 [K11662]
* FPOAC1_001341: hypothetical protein [K11663]
* FPOAC1_009063: hypothetical protein [K08874]
* FPOAC1_009006: hypothetical protein [K11339]
* EPL1 (FPOAC1_011198): Enhancer of polycomb-like protein 1 [K11322]
* FPOAC1_001183: hypothetical protein [K11344]
* ESA1 (FPOAC1_006711): Histone acetyltransferase [K11304; EC 2.3.1.48]

This pathway is ATP-dependent chromatin remodeling - Fusarium poae.
KEGG pathway fpoa03082
Class: Genetic Information Processing > Chromosome
